A KEGG organism pathway
Organism: Thermococcus sp. 2319x1 (Prokaryotes > Archaea > Methanobacteriota > Thermococcus)
The steps and any description are KEGG's general ones. This genome's genes are matched to them by orthology.

Genes:
- ADU37_CDS04880: Aspartate racemase [K01779; EC 5.1.1.13]

Compounds on the reference map, across all species:
L-Serine; Viomycin; Bleomycin B2; Microcystin LR; Gramicidin S; Pristinamycin IA; Mycosubtilin; Tyrocidine; Fengycin; Surfactin; Lichenysin D; Iturin A; Bacillomycin D; Syringomycin; Bacitracin A; Aminomalonyl-[acp]; Colibactin

The pathway described above: Nonribosomal peptide structures - Thermococcus sp. 2319x1
KEGG pathway thv01054
Class: Metabolism > Metabolism of terpenoids and polyketides
